Heparin biosynthesis in Amphilophus citrinellus

Class: Glycan metabolism. Proteins placed by automatic annotation (unreviewed entries).

Member: heparosan-N-sulfate-glucuronate 5-epimerase (EC 5.1.3.17). Genes: ENSACIG00000017271.1 (A0A3Q0SKB5)
  [heparosan-N-sulfate](n) = [heparan-N-sulfate](n) [RHEA:20197]
Member: [heparan sulfate]-glucosamine N-sulfotransferase (EC 2.8.2.8). Genes: ENSACIG00000016344.1 (A0A3Q0SDP1)
  alpha-D-glucosaminyl-[heparan sulfate](n) + 3'-phosphoadenylyl sulfate = N-sulfo-alpha-D-glucosaminyl-[heparan sulfate](n) + adenosine 3',5'-bisphosphate + 2 H(+) [RHEA:21980]
Other members. Genes: ENSACIG00000010003.1 (A0A3Q0RQD8), ENSACIG00000010252.1 (A0A3Q0RS46)
